A KEGG organism pathway
Organism: Pectobacterium sinaloense (Prokaryotes > Bacteria > Enterobacteria > Pectobacterium)
Genes are placed on KEGG's reference pathway by orthology. The organism may not use every step.
Only part of this genome's gene assignments is listed here.

Reactions:
  Geraniol => Geranial. Geraniol + NADP+ <=> Geranial + NADPH + H+ (R03581, EC 1.1.1.183). Catalysed by alcohol/geraniol dehydrogenase (NADP+): ahr (ACSJGL_03710).
  7-Methyl-3-oxo-6-octenoyl-CoA => 5-Methylhex-4-enoyl-CoA. 7-Methyl-3-oxo-6-octenoyl-CoA + CoA <=> 5-Methylhex-4-enoyl-CoA + Acetyl-CoA (R08091, EC 2.3.1.16). Catalysed by acetyl-CoA acyltransferase: fadI (ACSJGL_04300), fadA (ACSJGL_16970).
  (2E)-5-Methylhexa-2,4-dienoyl-CoA => 3-Hydroxy-5-methylhex-4-enoyl-CoA. (2E)-5-Methylhexa-2,4-dienoyl-CoA + H2O <=> 3-Hydroxy-5-methylhex-4-enoyl-CoA (R08093, EC 4.2.1.17). Catalysed by 3-hydroxyacyl-CoA dehydrogenase / enoyl-CoA hydratase / 3-hydroxybutyryl-CoA epimerase: fadJ (ACSJGL_04305); 3-hydroxyacyl-CoA dehydrogenase / enoyl-CoA hydratase / 3-hydroxybutyryl-CoA epimerase / enoyl-CoA isomerase: fadB (ACSJGL_16965).
  3-Hydroxy-5-methylhex-4-enoyl-CoA => 5-Methyl-3-oxo-4-hexenoyl-CoA. 3-Hydroxy-5-methylhex-4-enoyl-CoA + NAD+ <=> 5-Methyl-3-oxo-4-hexenoyl-CoA + NADH + H+ (R08094, EC 1.1.1.35). Catalysed by 3-hydroxyacyl-CoA dehydrogenase / enoyl-CoA hydratase / 3-hydroxybutyryl-CoA epimerase: fadJ; 3-hydroxyacyl-CoA dehydrogenase / enoyl-CoA hydratase / 3-hydroxybutyryl-CoA epimerase / enoyl-CoA isomerase: fadB.
  5-Methyl-3-oxo-4-hexenoyl-CoA => 3-Methylcrotonyl-CoA. 5-Methyl-3-oxo-4-hexenoyl-CoA + CoA <=> 3-Methylcrotonyl-CoA + Acetyl-CoA (R08095, EC 2.3.1.16). Catalysed by acetyl-CoA acyltransferase: fadI, fadA.
  cis-2-Methyl-5-isopropylhexa-2,5-dienoyl-CoA => 3-Hydroxy-2,6-dimethyl-5-methylene-heptanoyl-CoA. cis-2-Methyl-5-isopropylhexa-2,5-dienoyl-CoA + H2O <=> 3-Hydroxy-2,6-dimethyl-5-methylene-heptanoyl-CoA (R06411, EC 4.2.1.17). Catalysed by 3-hydroxyacyl-CoA dehydrogenase / enoyl-CoA hydratase / 3-hydroxybutyryl-CoA epimerase: fadJ; 3-hydroxyacyl-CoA dehydrogenase / enoyl-CoA hydratase / 3-hydroxybutyryl-CoA epimerase / enoyl-CoA isomerase: fadB.
  trans-2-Methyl-5-isopropylhexa-2,5-dienoyl-CoA => 3-Hydroxy-2,6-dimethyl-5-methylene-heptanoyl-CoA. trans-2-Methyl-5-isopropylhexa-2,5-dienoyl-CoA + H2O <=> 3-Hydroxy-2,6-dimethyl-5-methylene-heptanoyl-CoA (R06412, EC 4.2.1.17). Catalysed by 3-hydroxyacyl-CoA dehydrogenase / enoyl-CoA hydratase / 3-hydroxybutyryl-CoA epimerase: fadJ; 3-hydroxyacyl-CoA dehydrogenase / enoyl-CoA hydratase / 3-hydroxybutyryl-CoA epimerase / enoyl-CoA isomerase: fadB.
  Nerol => cis-Citral. Nerol + NADP+ <=> cis-Citral + NADPH + H+ (R08083, EC 1.1.1.183). Catalysed by alcohol/geraniol dehydrogenase (NADP+): ahr.

The pathway described above: Pinene, camphor and geraniol degradation - Pectobacterium sinaloense
KEGG pathway psia00907
Class: Metabolism > Metabolism of terpenoids and polyketides
